EMBL GEMs Chryseobacterium piperi CTM, a genome-scale metabolic model of Chryseobacterium piperi CTM: subsystems with one or two reactions
The model file names no subsystems; reactions are grouped by the subsystem or pathway that their identifiers have in BiGG, VMH, KEGG or MetaCyc, so a group may be only a fragment of its pathway.

Ubiquinone and other terpenoid-quinone biosynthesis
- 2-Oxoglutarate + H+ + Isochorismate => 2-Succinyl-6-hydroxy-2,4-cyclohexadiene-1-carboxylate + CO2 + Pyruvate in the cytosol. 2 succinyl 6 hydroxy 2 4 cyclohexadiene 1 carboxylate synthase (EC 2.2.1.9, 2.5.1.64, 4.1.1.71), encoded by WP_034681389.1.

Benzoate degradation
- CoA + 3-Oxoadipyl-CoA => Acetyl-CoA + Succinyl-CoA in the cytosol. 3-oxoadipyl-CoA thiolase (EC 2.3.1.174), encoded by WP_034687363.1.

Urea cycle and metabolism of amino groups
- 4-Aminobutanal + H2O + NADP+ => 4-Aminobutanoate + 2 H+ + NADPH in the cytosol. 4-Aminobutyraldehyde:NAD+ oxidoreductase (EC 1.2.1.3), encoded by WP_034686182.1.

Propanoate metabolism
- ATP + CoA + Propionate (n-C3:0) => AMP + Propanoyl-CoA + Diphosphate in the cytosol. Acetyl-CoA synthase (propionate) (EC 6.2.1.17), encoded by WP_034683213.1.

Nucleotides and nucleic acids
- ATP + Deoxycytidine => ADP + DCMP + H+ in the cytosol. Deoxycytidine kinase (EC 2.7.1.145, 2.7.1.213, 2.7.1.74), encoded by WP_034686025.1.

Nucleotides
- DAMP + DATP <=> 2 DADP in the cytosol. Adenylate kinase (d form), encoded by WP_034682319.1.
- ATP + H+ + Sulfate => Adenosine 5'-phosphosulfate + Diphosphate in the cytosol. Sulfate adenylyltransferase (EC 2.7.7.4), encoded by WP_034687886.1 and WP_034687888.1.

IMP Biosynthesis
- 5-amino-1-(5-phospho-D-ribosyl)imidazole + CO2 <=> 5-amino-1-(5-phospho-D-ribosyl)imidazole-4-carboxylate + H+ in the cytosol. Phosphoribosylaminoimidazole carboxylase (EC 4.1.1.21), encoded by WP_034682433.1 and WP_034682441.1.

TCA cycle
- NAD+ + Dihydrolipoamide => H+ + NADH + Lipoamide in the cytosol. Pyruvate dehydrogenase (dihydrolipoamide dehydrogenase) reversible (EC 1.8.1.4), encoded by WP_034681877.1.
- 2-Oxoglutarate + H+ + Lipoamide <=> CO2 + S Succinyldihydrolipoamide in the cytosol. Oxoglutarate dehydrogenase (lipoamide) (EC 1.2.4.2), encoded by WP_034681787.1.

Glycerolipid metabolism
- D-Glyceraldehyde + H+ + NADPH => Glycerol + NADP+ in the cytosol. Alcohol dehydrogenase  glycerol  NADP (EC 1.1.1.72), encoded by WP_034685405.1 or WP_034686960.1.
- D-Glyceraldehyde + H2O + NAD+ => (R)-Glycerate + 2 H+ + NADH in the cytosol. D-Glyceraldehyde dehydrogenase (EC 1.2.1.3), encoded by WP_034681764.1 or WP_034686182.1.

Redox Metabolism
- Hydrogen peroxide + Methanol => Formaldehyde + 2 H2O in the cytosol. Peroxidase (multiple substrates) (EC 1.11.1.7), encoded by WP_034683854.1.
- Formaldehyde + H2O + NAD+ => Formate + 2 H+ + NADH in the cytosol. Aldehyde dehydrogenase  formaldehyde  NAD (EC 1.2.1.46), encoded by WP_034685231.1.

Tryptophan metabolism
- H2O + NAD+ + Indole 3 acetaldehyde => 2 H+ + NADH + Indole 3 acetate in the cytosol. Aldehyde dehydrogenase (indole-3-acetaldehyde, NAD) (EC 1.2.1.3), encoded by WP_034681764.1.
- 2-Oxoglutarate + L-Tryptophan <=> L-Glutamate + Indolepyruvate in the cytosol. Tryptophan transaminase (EC 2.6.1.27), encoded by WP_034685117.1 or WP_034687974.1.

Purine metabolism
- Allantoin [extracellular space] + H+ [extracellular space] <=> Allantoin [cytosol] + H+ [cytosol]. Allantoin transport in via proton symport, no gene assigned.
- ATP + Deoxyadenosine => ADP + DAMP + H+ in the cytosol. Deoxyadenosine kinase (EC 2.7.1.76), encoded by WP_034686025.1.

Starch metabolism
- 199 H2O + Amylose (n=300 repeat units, alpha-1,4-glc) => 100 D-Glucose + 100 Maltose in the extracellular space. Amylose hydrolysis by alpha-1,4-amylase, encoded by WP_034685627.1.

Phenylalanine, tyrosine and tryptophan biosynthesis
- Chorismate + Ammonium => Anthranilate + H+ + H2O + Pyruvate in the cytosol. Anthranilate synthase 2 (EC 4.1.3.27), encoded by WP_034681519.1 and WP_034681521.1.

Alternate Carbon and Nitrogen source, Amines and Polyamines Metabolism
- Betaine aldehyde + H2O + NADP+ => Glycine betaine + 2 H+ + NADPH in the cytosol. Betaine-aldehyde dehydrogenase (EC 1.2.1.8), encoded by WP_034685030.1.
- H2O + Choline sulfate => Choline + H+ + Sulfate in the cytosol. CHOLINE-SULFATASE-RXN (EC 3.1.6.6), encoded by WP_034684063.1.

cyanophycin metabolism
- 2 H2O + Cyanophycin (multi-Larginyl-poli [L--aspartic acid]) polimer (n+2) => L-Arginine + L-Aspartate + Cyanophycin (multi-Larginyl-poli [L--aspartic acid]) polimer (n) in the cytosol. Cyanophycinase, encoded by WP_034682012.1.
- L-Arginine + L-Aspartate + 2 ATP + Cyanophycin (multi-Larginyl-poli [L--aspartic acid]) polimer (n) => 2 ADP + 2 H+ + 2 Phosphate + Cyanophycin (multi-Larginyl-poli [L--aspartic acid]) polimer (n+2) in the cytosol. Cyanophycin sinthetase, encoded by WP_034682008.1.

Membrane bioenergetics
- 2 H+ [cytosol] + 0.5 O2 [cytosol] + Menaquinol 7 [cytosol] => H2O [cytosol] + 2 H+ [extracellular space] + Menaquinone 7 [cytosol]. Menaquinol oxidase  71 protons, no gene assigned.
- H+ + NADH + Menaquinone 7 => NAD+ + Menaquinol 7 in the cytosol. NADH dehydrogenase  Menaquinone 7  no proton, encoded by WP_034683760.1 or WP_034686560.1.

Folate biosynthesis
- Dihydroneopterin => Glycolaldehyde + 2 Amino 4 hydroxy 6 hydroxymethyl 7 8 dihydropteridine in the cytosol. Dihydroneopterin aldolase, encoded by WP_034686113.1.
- 4-Aminobenzoate + 2 Amino 4 hydroxy 6 hydroxymethyl 7 8 dihydropteridine => Dihydropteroate + H2O in the cytosol. Dihydropteroate synthase, encoded by WP_034683951.1.

UTP/CTP de novo Synthesis
- (S)-Dihydroorotate + Menaquinone 6 <=> Orotate + Menaquinol 6 in the cytosol. DHORD3 (EC 1.3.3.1), encoded by WP_034680659.1.

Phenylacetyl-CoA pathway
- CoA + 2 H2O + 1,2-Dihydroxy-1,2-dihydrophenylacetyl-CoA => (3S)-3-Hydroxyadipyl-CoA + Acetyl-CoA + H+ + H2 in the cytosol. 1,2-Dihydroxy-1,2-dihydrophenylacetyl-CoA Hydratase/Isomerase/Ketothiolase complex, encoded by WP_034687309.1 and WP_034687325.1 and WP_034687363.1.

Polyprenyl Metabolism
- Farnesyl diphosphate + 7 Isopentenyl diphosphate => 7 Diphosphate + All trans Decaprenyl diphosphate in the cytosol. Decaprenyl synthase (EC 2.5.1.91), encoded by WP_034685947.1.
- Isopentenyl diphosphate + All trans Decaprenyl diphosphate => Diphosphate + Undecaprenyl diphosphate in the cytosol. Undecaprenyl-diphosphate synthase, encoded by WP_034685947.1.

Methane metabolism
- Formate + NAD+ => CO2 + NADH in the cytosol. Formate dehydrogenase (EC 1.2.1.2), encoded by WP_034687701.1 and WP_034687705.1.

Energy Metabolism
- 2 Fe3+ [extracellular space] + Ubiquinol [cytosol] => 2 Fe2+ [extracellular space] + 2 H+ [extracellular space] + Ubiquinone [cytosol]. Quinon:iron(III) oxidoreductase, no gene assigned.
- 3 H+ [cytosol] + NADH [cytosol] + Ubiquinone [cytosol] => NAD+ [cytosol] + 2 H+ [extracellular space] + Ubiquinol [cytosol]. NADH dehydrogenase, encoded by WP_034686488.1.

Glycolysis
- FAD [cytosol] + D-Gluconate [periplasm] <=> FADH2 [cytosol] + 2-Dehydro-D-gluconate [periplasm]. GADktpp (EC 1.1.99.3), no gene assigned.

Galactose metabolism
- Alpha-D-Galactose 1-phosphate + H+ + UTP <=> Diphosphate + UDPgalactose in the cytosol. Galactose 1 phosphate uridylyltransferase (EC 2.7.7.64), encoded by WP_034688260.1.

One carbon pool by folate
- 5,6,7,8-Tetrahydrofolate + S Aminomethyldihydrolipoylprotein => 5,10-Methylenetetrahydrofolate + Ammonium + Dihydrolipolprotein in the cytosol. Glycine cleavage complex (EC 2.1.2.10), encoded by WP_034685678.1 or (WP_034685678.1 and WP_034688313.1).

Glucan Metabolism
- 3 H2O + Beta-1,3/1,4-glucan (Barley, n=4, Glc beta1->3,4 Glc) => 4 D-Glucose in the cytosol. Glucan hydrolysis by beta-1,4- and beta-1,3 glucosidase, encoded by WP_034686210.1.
- 5 H2O + Beta-1,3/1,4-glucan (Barley, n=6, Glc beta1->3,4 Glc) => 6 D-Glucose in the cytosol. Glucan hydrolysis by beta-1,4- and beta-1,3 glucosidase, encoded by WP_034686210.1.

Glyoxylate and dicarboxylate metabolism
- Glycine + H2O + O2 => Glyoxylate + Hydrogen peroxide + Ammonium in the cytosol. Glycine oxidase (EC 1.4.3.19, 1.4.3.3), encoded by WP_034681297.1.
- Glyoxylate + H2O + NAD+ => 2 H+ + NADH + Oxalate in the cytosol. Glyoxylate oxidase, encoded by WP_034686182.1.

Glycogen Metabolism
- 1124 H2O + Glycogen (n=1500 repeat units) (glc alpha 1,4/6 glc) => 750 D-Glucose + 375 Maltose in the extracellular space. Glycogen hydrolysis by samylases, encoded by WP_034685627.1.

Glutathione metabolism
- 2 Reduced glutathione + Hydrogen peroxide => Oxidized glutathione + 2 H2O in the cytosol. Glutathione peridoxase (EC 1.11.1.9), encoded by WP_034685108.1.
- ATP + 2 H2O + 5-Oxoproline => ADP + L-Glutamate + H+ + Phosphate in the cytosol. 5-Oxoproline amidohydrolase (ATP-hydrolysing) (ir) (EC 3.5.2.9), no gene assigned.

Butanoate metabolism
- CO2 + H2O <=> H+ + Bicarbonate in the cytosol. HCO3 equilibration reaction (EC 4.2.1.1), encoded by WP_034680484.1 or WP_034680486.1 or WP_034680487.1 (can also be spontaneous).

Terpenoid backbone biosynthesis
- Hydroxymethylglutaryl CoA => Acetoacetate + Acetyl-CoA in the cytosol. Hydroxymethylglutaryl-CoA lyase (EC 4.1.3.4), encoded by WP_034687802.1.

Fatty acid elongation
- Acetyl-CoA + 20 H+ + 7 Malonyl-CoA + 14 NADPH => 7 CO2 + 8 CoA + 6 H2O + Hexadecanoate (n-C16:0) + 14 NADP+ in the cytosol. B-ketoacyl synthetase (palmitate, n-C16:0) (EC 2.3.1.85), encoded by WP_034680644.1 and WP_034687670.1.

Anaplerotic Pathway
- Menaquinol 8 + 2 Pyruvate + Dihydrolipoyl carrier protein LarG <=> 2 D-Lactate + Menaquinone 8 + Lipoyl carrier protein LarG in the cytosol. Lactate dehydrogenase, no gene assigned.

Laminarine Metabolism
- H2O + Laminaribiose => 2 D-Glucose in the cytosol. Laminaribiase, encoded by WP_034686210.1.

Fructose and mannose metabolism
- GTP + H+ + D-Mannose 1-phosphate => GDP-D-mannose + Diphosphate in the cytosol. Mannose 1 phosphate guanylyltransferase (EC 2.7.7.13), encoded by WP_034680542.1.

1 2 Propanediol Catabolism
- CoA + NAD+ + Propanal <=> H+ + NADH + Propanoyl-CoA in the cytosol. Methylmalonate-semialdehyde dehydrogenase (propanol) (EC 1.2.1.87), no gene assigned.

Respiratory chain
- H+ + NADPH + Menaquinone 6 => NADP+ + Menaquinol 6 in the cytosol. NADPHQR, encoded by WP_034681227.1.

Nicotinate and nicotinamide metabolism
- H+ + Nicotinate + 5-Phospho-alpha-D-ribose 1-diphosphate => Nicotinate D-ribonucleotide + Diphosphate in the cytosol. NAPRTase (EC 2.4.2.11), encoded by WP_034684787.1.

Channel-type facilitator
- Nitrite [cytosol] => Nitrite [extracellular space]. Nitrite transport, extracellular, no gene assigned.

Other
- H+ + Ammonia <=> Ammonium in the cytosol. Ammomnium proton dissociation, spontaneous (no gene).

Biomass and maintenance functions
- ATP + H2O => ADP + H+ + Phosphate in the cytosol. Nucleoside-triphosphatase (ATP) (EC 3.6.4.9), encoded by WP_034680579.1 or WP_034685722.1 or WP_034687443.1.
- ATP + H2O => ADP + H+ + Phosphate in the cytosol. ATP maintenance requirement (EC 3.6.1.15, 3.6.1.3, 3.6.1.5), spontaneous (no gene).

Nitrite metabolism
- Nitrate + Reduced thioredoxin => H2O + Nitrite + Oxidized thioredoxin in the cytosol. NTRARz, encoded by WP_034682950.1.

Arabinogalactan biosynthesis
- DTDP-L-rhamnose + Undecaprenyl diphospho N-acetyl-glucosamine => DTDP + H+ + Rhamanosyl-N-acetylglucosamyl-undecaprenyl diphosphate in the cytosol. Rhamnosyltransferase (LPS O16 antigen biosynthesis), encoded by WP_034686386.1.

Phenylalanine metabolism
- H2 + O2 + Phenylacetyl-CoA => 1,2-Dihydroxy-1,2-dihydrophenylacetyl-CoA in the cytosol. Phenylacetyl-CoA oxygenase/reductase, encoded by WP_034687327.1 and WP_034687329.1 and WP_034687330.1 and WP_034687332.1 and WP_034687335.1.

Respiration
- ATP + Diphosphate => ADP + Inorganic triphosphate in the cytosol. Polyphosphate kinase, encoded by WP_034682553.1 or WP_034685729.1.
- ATP + Phosphate => ADP + Diphosphate in the cytosol. Polyphosphate kinase, encoded by WP_034682553.1 or WP_034685729.1.

Vitamin B6 metabolism
- O2 + Pyridoxine => Hydrogen peroxide + Pyridoxal in the cytosol. Pyridoxine oxidase (EC 1.4.3.5), encoded by WP_034683949.1 or WP_034685670.1.

Pyridoxine Metabolism
- 2 Hydrogen peroxide + Pyridoxamine => 2 H2O + Ammonium + 0.5 O2 + Pyridoxal in the cytosol. Pyridoxal oxidase (EC 1.4.3.5), encoded by WP_034683949.1.

Alternate Carbon source
- H2O + Raffinose => D-Fructose + Melibiose in the periplasm. Raffinose hydrolase (EC 3.2.1.26), no gene assigned.

Pentose and glucuronate interconversions
- H+ [extracellular space] + Ribitol [extracellular space] => H+ [cytosol] + Ribitol [cytosol]. Ribitol transport in via proton symporter, no gene assigned.
- NAD+ + Ribitol <=> H+ + NADH + D-Ribulose in the cytosol. Ribitol dehydrogenase (EC 1.1.1.56), encoded by WP_034685375.1.

SUC transport
- ATP [cytosol] + H2O [cytosol] + Sucrose [extracellular space] => ADP [cytosol] + H+ [cytosol] + Phosphate [cytosol] + Sucrose [cytosol]. Sucrose transport in via ABC transport, no gene assigned.

Phosphate and sulfur
- 4 H+ + 3 NADPH + Sulfite => 3 H2O + Hydrogen sulfide + 3 NADP+ in the cytosol. Sulfite reductase  NADPH2 (EC 1.8.1.2), encoded by WP_034687896.1 or WP_034687898.1.

Lipopolysaccharide biosynthesis
- DTDP-L-rhamnose + NADP+ <=> DTDP-4-dehydro-6-deoxy-L-mannose + H+ + NADPH in the cytosol. DTDP-4-dehydrorhamnose reductase (EC 1.1.1.133), encoded by WP_034685939.1.

Cofactor and Prosthetic Group Metabolism
- Hydrogen peroxide + Reduced thioredoxin => 2 H2O + Oxidized thioredoxin in the cytosol. Hydrogen peroxide reductase (thioredoxin) (EC 1.11.1.16), encoded by (WP_034682284.1 and WP_034684662.1) or (WP_034684267.1 and WP_084675617.1) or (WP_034684662.1 and WP_034687245.1).

Thiamine metabolism
- H2O + Thiamin => 4-Amino-5-hydroxymethyl-2-methylpyrimidine + 4-Methyl-5-(2-hydroxyethyl)-thiazole + H+ in the cytosol. Thiaminase (EC 3.5.99.2), encoded by WP_034686379.1.

Xylan Metabolism
- 2 H2O + Xylotriose <=> 3 D-Xylose in the cytosol. Exo-xylosidase, encoded by WP_034686210.1.
- H2O + Xylobiose <=> 2 D-Xylose in the cytosol. Exo-xylosidase, encoded by WP_034686210.1.